Protoheme biosynthesis in Lepisosteus oculatus

Class: Porphyrin-containing compound metabolism. Proteins placed by automatic annotation (unreviewed entries).

Sub-pathway: protoheme from protoporphyrin-IX
Step 1 of 1: protoporphyrin ferrochelatase (EC 4.98.1.1). Genes: ENSLOCG00000003614.1 (W5M7C8)
  heme b + 2 H(+) = protoporphyrin IX + Fe(2+) [RHEA:22584]
